Organism: Grosmannia clavigera kw1407. Proteins placed by automatic annotation (unreviewed entries).

Sub-pathway: malonyl-CoA from acetyl-CoA
Step 1 of 1: biotin carboxylase (EC 6.3.4.14); acetyl-CoA carboxylase (EC 6.4.1.2). Genes: CMQ_7711 (F0XNS8)
  N(6)-biotinyl-L-lysyl-[protein] + hydrogencarbonate + ATP = N(6)-carboxybiotinyl-L-lysyl-[protein] + ADP + phosphate + H(+) [RHEA:13501]
  hydrogencarbonate + acetyl-CoA + ATP = malonyl-CoA + ADP + phosphate + H(+) [RHEA:11308]

Pathway: malonyl-CoA biosynthesis (lipid metabolism) in Grosmannia clavigera kw1407.
